Pathway: Glyoxylate and dicarboxylate metabolism - Candidatus Portiera aleyrodidarum BT-B-HRs
KEGG pathway ply00630
Organism: Candidatus Portiera aleyrodidarum BT-B-HRs (Prokaryotes > Bacteria > other Gammaproteobacteria > Portiera)
The steps and any description are KEGG's general ones. This genome's genes are matched to them by orthology.
Class: Metabolism > Carbohydrate metabolism

Reactions:
- Glycine => Ammonia. Glycine + Tetrahydrofolate + NAD+ <=> 5,10-Methylenetetrahydrofolate + Ammonia + CO2 + NADH + H+ (R01221, EC 1.4.1.27). Catalysed by dihydrolipoyl dehydrogenase: C530_114.
